# Cell cycle organisation > mitosis and meiosis > meiotic recombination > meiotic crossover > class II interference-insensitive crossover pathway > Holliday junction resolvase (GEN1)

Organism: Brassica rapa
Source: MapMan bin assignment (PLAZA 5.0)

Genes assigned to this bin (1):
- BraA09t42266Z

Identifier: 13.3.5.5.2.3
Parent bin: Cell cycle organisation > mitosis and meiosis > meiotic recombination > meiotic crossover > class II interference-insensitive crossover pathway
